A KEGG organism pathway
Organism: Leptospira biflexa serovar Patoc Patoc 1 (Paris) (Prokaryotes > Bacteria > Spirochaetota > Leptospira)
Projected from a reference pathway through KEGG orthologs, so not all of it need apply to this organism.

[Reactions]
  L-Tyrosine => L-Tyrosyl-tRNA(Tyr). ATP + L-Tyrosine + tRNA(Tyr) <=> AMP + Diphosphate + L-Tyrosyl-tRNA(Tyr) (R02918, EC 6.1.1.1). Catalysed by tyrosyl-tRNA synthetase: tyrS (LEPBI_I1570).
  L-Alanine => L-Alanyl-tRNA. ATP + L-Alanine + tRNA(Ala) <=> AMP + Diphosphate + L-Alanyl-tRNA (R03038, EC 6.1.1.7). Catalysed by alanyl-tRNA synthetase: alaS (LEPBI_I1391).
  L-Arginine => L-Arginyl-tRNA(Arg). ATP + L-Arginine + tRNA(Arg) <=> AMP + Diphosphate + L-Arginyl-tRNA(Arg) (R03646, EC 6.1.1.19). Catalysed by arginyl-tRNA synthetase: argS (LEPBI_I2089).
  L-Asparagine => L-Asparaginyl-tRNA(Asn). ATP + L-Asparagine + tRNA(Asn) <=> AMP + Diphosphate + L-Asparaginyl-tRNA(Asn) (R03648, EC 6.1.1.22). Catalysed by asparaginyl-tRNA synthetase: asnS (LEPBI_I1722).
  L-Asparaginyl-tRNA(Asn) => L-Aspartyl-tRNA(Asn). L-Asparaginyl-tRNA(Asn) + L-Glutamate + Orthophosphate + ADP <=> L-Aspartyl-tRNA(Asn) + L-Glutamine + ATP + H2O (R04212, EC 6.3.5.6). Catalysed by aspartyl-tRNA(Asn)/glutamyl-tRNA(Gln) amidotransferase subunit A: gatA (LEPBI_I1730); aspartyl-tRNA(Asn)/glutamyl-tRNA(Gln) amidotransferase subunit B: gatB (LEPBI_I2941); aspartyl-tRNA(Asn)/glutamyl-tRNA(Gln) amidotransferase subunit C: gatC (LEPBI_I1731).
  L-Cysteine => L-Cysteinyl-tRNA(Cys). ATP + L-Cysteine + tRNA(Cys) <=> AMP + Diphosphate + L-Cysteinyl-tRNA(Cys) (R03650, EC 6.1.1.16). Catalysed by cysteinyl-tRNA synthetase: cysS (LEPBI_I1725).
  L-Glutamate => L-Glutamyl-tRNA(Gln). ATP + L-Glutamate + tRNA(Gln) <=> AMP + Diphosphate + L-Glutamyl-tRNA(Gln) (R03651, EC 6.1.1.24). Catalysed by nondiscriminating glutamyl-tRNA synthetase: gltX (LEPBI_I0677).
  Glutaminyl-tRNA => L-Glutamyl-tRNA(Gln). Glutaminyl-tRNA + L-Glutamate + Orthophosphate + ADP <=> L-Glutamyl-tRNA(Gln) + L-Glutamine + ATP + H2O (R03905, EC 6.3.5.7). Catalysed by aspartyl-tRNA(Asn)/glutamyl-tRNA(Gln) amidotransferase subunit A: gatA; aspartyl-tRNA(Asn)/glutamyl-tRNA(Gln) amidotransferase subunit B: gatB; aspartyl-tRNA(Asn)/glutamyl-tRNA(Gln) amidotransferase subunit C: gatC.
  Glycine => Glycyl-tRNA(Gly). ATP + Glycine + tRNA(Gly) <=> AMP + Diphosphate + Glycyl-tRNA(Gly) (R03654, EC 6.1.1.14). Catalysed by glycyl-tRNA synthetase: glyQS (LEPBI_I0890).
  L-Histidine => L-Histidyl-tRNA(His). ATP + L-Histidine + tRNA(His) <=> AMP + Diphosphate + L-Histidyl-tRNA(His) (R03655, EC 6.1.1.21). Catalysed by histidyl-tRNA synthetase: hisS (LEPBI_I3236).
  L-Isoleucine => L-Isoleucyl-tRNA(Ile). ATP + L-Isoleucine + tRNA(Ile) <=> AMP + Diphosphate + L-Isoleucyl-tRNA(Ile) (R03656, EC 6.1.1.5). Catalysed by isoleucyl-tRNA synthetase: ileS (LEPBI_I2290).
  L-Leucine => L-Leucyl-tRNA. ATP + L-Leucine + tRNA(Leu) <=> AMP + Diphosphate + L-Leucyl-tRNA (R03657, EC 6.1.1.4). Catalysed by leucyl-tRNA synthetase: leuS (LEPBI_I0262).
  L-Lysine => L-Lysyl-tRNA. ATP + L-Lysine + tRNA(Lys) <=> AMP + Diphosphate + L-Lysyl-tRNA (R03658, EC 6.1.1.6). Catalysed by lysyl-tRNA synthetase, class II: lysS (LEPBI_I1897).
  L-Methionine => L-Methionyl-tRNA. ATP + L-Methionine + tRNA(Met) <=> AMP + Diphosphate + L-Methionyl-tRNA (R03659, EC 6.1.1.10). Catalysed by methionyl-tRNA synthetase: metG (LEPBI_I3307).
  L-Methionyl-tRNA + 10-Formyltetrahydrofolate <=> Tetrahydrofolate + N-Formylmethionyl-tRNA (R03940, EC 2.1.2.9). Catalysed by methionyl-tRNA formyltransferase: LEPBI_I2028, fmt (LEPBI_I1657).
  L-Phenylalanine => L-Phenylalanyl-tRNA(Phe). ATP + L-Phenylalanine + tRNA(Phe) <=> AMP + Diphosphate + L-Phenylalanyl-tRNA(Phe) (R03660, EC 6.1.1.20). Catalysed by phenylalanyl-tRNA synthetase alpha chain: pheS (LEPBI_I0510); phenylalanyl-tRNA synthetase beta chain: pheT (LEPBI_I0306).
  L-Proline => L-Prolyl-tRNA(Pro). ATP + L-Proline + tRNA(Pro) <=> AMP + Diphosphate + L-Prolyl-tRNA(Pro) (R03661, EC 6.1.1.15). Catalysed by prolyl-tRNA synthetase: proS (LEPBI_I2609).
  L-Serine => L-Seryl-tRNA(Ser). ATP + L-Serine + tRNA(Ser) <=> AMP + Diphosphate + L-Seryl-tRNA(Ser) (R03662, EC 6.1.1.11). Catalysed by seryl-tRNA synthetase: serS (LEPBI_I3467).
  L-Threonine => L-Threonyl-tRNA(Thr). ATP + L-Threonine + tRNA(Thr) <=> AMP + Diphosphate + L-Threonyl-tRNA(Thr) (R03663, EC 6.1.1.3). Catalysed by threonyl-tRNA synthetase: thrS (LEPBI_I2402).
  L-Tryptophan => L-Tryptophanyl-tRNA(Trp). ATP + L-Tryptophan + tRNA(Trp) <=> AMP + Diphosphate + L-Tryptophanyl-tRNA(Trp) (R03664, EC 6.1.1.2). Catalysed by tryptophanyl-tRNA synthetase: trpS (LEPBI_I1129).
  L-Valine => L-Valyl-tRNA(Val). ATP + L-Valine + tRNA(Val) <=> AMP + Diphosphate + L-Valyl-tRNA(Val) (R03665, EC 6.1.1.9). Catalysed by valyl-tRNA synthetase: valS (LEPBI_I0250).
  L-Aspartate => L-Aspartyl-tRNA(Asp). tRNA(Asp) + L-Aspartate + ATP <=> L-Aspartyl-tRNA(Asp) + Diphosphate + AMP (R05577, EC 6.1.1.12). Catalysed by aspartyl-tRNA synthetase: aspS (LEPBI_I2095).
  L-Glutamate => L-Glutamyl-tRNA(Glu). tRNA(Glu) + L-Glutamate + ATP <=> L-Glutamyl-tRNA(Glu) + Diphosphate + AMP (R05578, EC 6.1.1.17, 6.1.1.24). Catalysed by glutamyl-tRNA synthetase: gltX.
  L-Serine => L-Seryl-tRNA(Sec). ATP + L-Serine + tRNA(Sec) <=> AMP + Diphosphate + L-Seryl-tRNA(Sec) (R08218, EC 6.1.1.11). Catalysed by seryl-tRNA synthetase: serS.

[Other genes on the map]
  LEPBI_ItRNA27: tRNA-Ala [K14218]
  LEPBI_ItRNA13: tRNA-Ala [K14218]
  LEPBI_ItRNA28: tRNA-Arg [K14219]
  LEPBI_ItRNA2: tRNA-Arg [K14219]
  LEPBI_ItRNA32: tRNA-Arg [K14219]
  LEPBI_ItRNA18: tRNA-Arg [K14219]
  LEPBI_ItRNA11: tRNA-Asn [K14220]
  LEPBI_ItRNA8: tRNA-Asp [K14221]
  LEPBI_ItRNA9: tRNA-Cys [K14222]
  LEPBI_ItRNA35: tRNA-Gln [K14223]
  LEPBI_ItRNA25: tRNA-Glu [K14224]
  LEPBI_ItRNA5: tRNA-Gly [K14225]
  LEPBI_ItRNA15: tRNA-Gly [K14225]
  LEPBI_ItRNA3: tRNA-His [K14226]
  LEPBI_ItRNA12: tRNA-Ile [K14227]
  LEPBI_ItRNA6: tRNA-Leu [K14228]
  LEPBI_ItRNA30: tRNA-Leu [K14228]
  LEPBI_ItRNA10: tRNA-Leu [K14228]
  LEPBI_ItRNA26: tRNA-Leu [K14228]
  LEPBI_ItRNA24: tRNA-Lys [K14229]
  LEPBI_ItRNA29: tRNA-Met [K14230]
  LEPBI_ItRNA31: tRNA-Met [K14230]
  LEPBI_ItRNA21: tRNA-Met [K14230]
  LEPBI_ItRNA7: tRNA-Phe [K14231]
  LEPBI_ItRNA1: tRNA-Pro [K14232]
  LEPBI_ItRNA20: tRNA-Pro [K14232]
  LEPBI_ItRNA19: tRNA-Ser [K14233]
  LEPBI_ItRNA16: tRNA-Ser [K14233]
  LEPBI_ItRNA17: tRNA-Ser [K14233]
  LEPBI_ItRNA22: tRNA-Thr [K14234]
  LEPBI_ItRNA33: tRNA-Thr [K14234]
  LEPBI_ItRNA23: tRNA-Trp [K14235]
  LEPBI_ItRNA34: tRNA-Tyr [K14236]
  LEPBI_ItRNA14: tRNA-Val [K14237]
  LEPBI_ItRNA4: tRNA-Val [K14237]

This pathway is Aminoacyl-tRNA biosynthesis - Leptospira biflexa serovar Patoc Patoc 1 (Paris).
KEGG pathway lbi00970
Class: Genetic Information Processing > Translation
